A KEGG organism pathway
Organism: Candidatus Nitrososphaera evergladensis (Prokaryotes > Archaea > Nitrososphaerota > Nitrososphaera)
The steps and any description are KEGG's general ones. This genome's genes are matched to them by orthology.

[Reaction sequence 1]
1. 5-Amino-6-(1-D-ribitylamino)uracil => 5-Amino-5-(4-hydroxybenzyl)-6-(D-ribitylimino)-5,6-dihydrouracil. 5-Amino-6-(1-D-ribitylamino)uracil + L-Tyrosine + S-Adenosyl-L-methionine <=> 5-Amino-5-(4-hydroxybenzyl)-6-(D-ribitylimino)-5,6-dihydrouracil + Iminoglycine + L-Methionine + 5'-Deoxyadenosine (R12161, EC 2.5.1.147). Catalysed by 5-amino-6-(D-ribitylamino)uracil---L-tyrosine 4-hydroxyphenyl transferase: NTE_02502.
2. 5-Amino-5-(4-hydroxybenzyl)-6-(D-ribitylimino)-5,6-dihydrouracil => 7,8-Didemethyl-8-hydroxy-5-deazariboflavin. 5-Amino-5-(4-hydroxybenzyl)-6-(D-ribitylimino)-5,6-dihydrouracil + S-Adenosyl-L-methionine <=> 7,8-Didemethyl-8-hydroxy-5-deazariboflavin + Ammonia + L-Methionine + 5'-Deoxyadenosine (R12162, EC 4.3.1.32). Catalysed by 7,8-didemethyl-8-hydroxy-5-deazariboflavin synthase: NTE_02503.
3. New starting compound: (2S)-2-Phospholactate => (2S)-Lactyl-2-diphospho-5'-guanosine. (2S)-2-Phospholactate + GTP <=> (2S)-Lactyl-2-diphospho-5'-guanosine + Diphosphate (R09397, EC 2.7.7.68). Catalysed by 2-phospho-L-lactate/phosphoenolpyruvate guanylyltransferase: NTE_01464.
4. (2S)-Lactyl-2-diphospho-5'-guanosine + 7,8-Didemethyl-8-hydroxy-5-deazariboflavin => Coenzyme F420-0. 7,8-Didemethyl-8-hydroxy-5-deazariboflavin + (2S)-Lactyl-2-diphospho-5'-guanosine <=> Coenzyme F420-0 + GMP (R09398, EC 2.7.8.28). Catalysed by LPPG:FO 2-phospho-L-lactate transferase: NTE_01463.
5. Coenzyme F420-0 => Coenzyme F420-1. Coenzyme F420-0 + GTP + L-Glutamate <=> Coenzyme F420-1 + GDP + Orthophosphate (R09399, EC 6.3.2.31). Catalysed by coenzyme F420-0:L-glutamate ligase / coenzyme F420-1:gamma-L-glutamate ligase: NTE_02235.
6. Coenzyme F420-1 => Coenzyme F420. Coenzyme F420-1 + GTP + L-Glutamate <=> Coenzyme F420 + GDP + Orthophosphate (R09400, EC 6.3.2.34). Catalysed by coenzyme F420-0:L-glutamate ligase / coenzyme F420-1:gamma-L-glutamate ligase: NTE_02235.

[Reaction sequence 2 (genes listed for only part of it)]
1. 3-Phospho-D-glycerate => 3-Phosphonooxypyruvate. 3-Phospho-D-glycerate + NAD+ <=> 3-Phosphonooxypyruvate + NADH + H+ (R01513, EC 1.1.1.95). Catalysed by D-3-phosphoglycerate dehydrogenase / 2-oxoglutarate reductase: NTE_00750.
2. 3-Phosphonooxypyruvate => O-Phospho-L-serine. Reaction R04173. No gene is listed for this step.
3. O-Phospho-L-serine => L-Serine. O-Phospho-L-serine + H2O <=> L-Serine + Orthophosphate (R00582, EC 3.1.3.3). Catalysed by phosphoserine phosphatase: NTE_02233, NTE_00821.

[Further reactions]
Glycine => L-Serine. 5,10-Methylenetetrahydrofolate + Glycine + H2O <=> Tetrahydrofolate + L-Serine (R00945, EC 2.1.2.1). Catalysed by glycine hydroxymethyltransferase: NTE_03553.
D-Glycerate => 2-Phospho-D-glycerate. D-Glycerate + ATP <=> 2-Phospho-D-glycerate + ADP (R08572, EC 2.7.1.165). Catalysed by glycerate 2-kinase: NTE_01981.
2-Phospho-D-glycerate <=> Phosphoenolpyruvate. 2-Phospho-D-glycerate <=> Phosphoenolpyruvate + H2O (R00658, EC 4.2.1.11). Catalysed by enolase 1/2/3: NTE_02591.
Oxaloacetate => (S)-Malate. (S)-Malate + NAD+ <=> Oxaloacetate + NADH + H+ (R00342, EC 1.1.1.37). Catalysed by malate dehydrogenase: NTE_02800.
5,10-Methylenetetrahydromethanopterin => 5-Methyl-5,6,7,8-tetrahydromethanopterin. 5,10-Methylenetetrahydromethanopterin + Reduced coenzyme F420 <=> 5-Methyl-5,6,7,8-tetrahydromethanopterin + Coenzyme F420 (R04464, EC 1.5.98.2). Catalysed by 5,10-methylenetetrahydromethanopterin reductase: NTE_01814.
5-Methyl-5,6,7,8-tetrahydromethanopterin + Coenzyme M <=> 2-(Methylthio)ethanesulfonate. 5-Methyl-5,6,7,8-tetrahydromethanopterin + Coenzyme M + 2 Sodium cation(side 1) <=> 5,6,7,8-Tetrahydromethanopterin + 2-(Methylthio)ethanesulfonate + 2 Sodium cation(side 2) (R04347, EC 7.2.1.4). Catalysed by tetrahydromethanopterin S-methyltransferase subunit A: NTE_01720.
Acetate <=> Acetyl-CoA. ATP + Acetate + CoA <=> AMP + Diphosphate + Acetyl-CoA (R00235, EC 6.2.1.1). Catalysed by acetyl-CoA synthetase: NTE_02371, NTE_00444.
Phosphoenolpyruvate => (2R)-O-Phospho-3-sulfolactate. (2R)-O-Phospho-3-sulfolactate <=> Sulfite + Phosphoenolpyruvate (R07476, EC 4.4.1.19). Catalysed by phosphosulfolactate synthase: NTE_01035, NTE_03133.
(2R)-3-Sulfolactate => 3-Sulfopyruvate. (2R)-3-Sulfolactate + NAD+ <=> 3-Sulfopyruvate + NADH + H+ (R07136, EC 1.1.1.37). Catalysed by malate dehydrogenase: NTE_02800.
Glycerone phosphate <=> D-Fructose 1,6-bisphosphate. D-Fructose 1,6-bisphosphate <=> Glycerone phosphate + D-Glyceraldehyde 3-phosphate (R01068, EC 4.1.2.13). Catalysed by fructose 1,6-bisphosphate aldolase/phosphatase: NTE_02857; fructose-bisphosphate aldolase / 2-amino-3,7-dideoxy-D-threo-hept-6-ulosonate synthase: NTE_01960.
D-Fructose 1,6-bisphosphate => D-Fructose 6-phosphate. D-Fructose 1,6-bisphosphate + H2O <=> D-Fructose 6-phosphate + Orthophosphate (R00762, EC 3.1.3.11). Catalysed by fructose 1,6-bisphosphate aldolase/phosphatase: NTE_02857.
Methane => Methanol. Methane + Hydroquinone + Oxygen <=> Methanol + Quinone + H2O (R09518, EC 1.14.18.3). Catalysed by methane monooxygenase subunit A: NTE_00961; methane/ammonia monooxygenase subunit B: NTE_01090; methane/ammonia monooxygenase subunit C: NTE_03139, NTE_00725, NTE_00181, NTE_01100, NTE_03451, NTE_00376.
L-Serine => 5,10-Methylenetetrahydromethanopterin. L-Serine + 5,6,7,8-Tetrahydromethanopterin <=> 5,10-Methylenetetrahydromethanopterin + Glycine + H2O (R09099, EC 2.1.2.1). Catalysed by glycine hydroxymethyltransferase: NTE_03553.
2-Phospho-D-glycerate <=> 3-Phospho-D-glycerate (R01518, EC 5.4.2.11, 5.4.2.12). Catalysed by 2,3-bisphosphoglycerate-dependent phosphoglycerate mutase: NTE_00987; 2,3-bisphosphoglycerate-independent phosphoglycerate mutase: NTE_02050.
Phosphoenolpyruvate => Enolpyruvoyl-2-diphospho-5'-guanosine. Phosphoenolpyruvate + GTP <=> Enolpyruvoyl-2-diphospho-5'-guanosine + Diphosphate (R12646, EC 2.7.7.105). Catalysed by 2-phospho-L-lactate/phosphoenolpyruvate guanylyltransferase: NTE_01464.
Enolpyruvoyl-2-diphospho-5'-guanosine + 7,8-Didemethyl-8-hydroxy-5-deazariboflavin => Dehydro coenzyme F420-0. Enolpyruvoyl-2-diphospho-5'-guanosine + 7,8-Didemethyl-8-hydroxy-5-deazariboflavin <=> GMP + Dehydro coenzyme F420-0 (R12648, EC 2.7.8.28). Catalysed by LPPG:FO 2-phospho-L-lactate transferase: NTE_01463.
Formate => CO2. Formate + NAD+ <=> H+ + CO2 + NADH (R00519, EC 1.17.1.9). Catalysed by formate dehydrogenase: NTE_02199, NTE_02200.
Links Coenzyme M + 5-Methyl-H4SPT and 2-(Methylthio)ethanesulfonate + Tetrahydrosarcinapterin. 5-Methyl-H4SPT + Coenzyme M + 2 Sodium cation(side 1) <=> Tetrahydrosarcinapterin + 2-(Methylthio)ethanesulfonate + 2 Sodium cation(side 2) (R12291, EC 7.2.1.4). Catalysed by tetrahydromethanopterin S-methyltransferase subunit A: NTE_01720.

The pathway described above: Methane metabolism - Candidatus Nitrososphaera evergladensis
KEGG pathway nev00680
Class: Metabolism > Energy metabolism

[Modules complete in this genome]
F420 biosynthesis, archaea (M00378)
